Organism: Pseudoalteromonas porphyrae. Proteins placed by automatic annotation (unreviewed entries).

Member: aconitate hydratase (EC 4.2.1.3); 2-methylisocitrate dehydratase (EC 4.2.1.99). Genes: ADS77_03020 (A0A0N0M1K1)
  citrate = D-threo-isocitrate [RHEA:10336]
  (2S,3R)-3-hydroxybutane-1,2,3-tricarboxylate = 2-methyl-cis-aconitate + H2O [RHEA:17941]
Member: methylisocitrate lyase (EC 4.1.3.30). Genes: prpB (ADS77_06115, A0A0N1MVV7)
  (2S,3R)-3-hydroxybutane-1,2,3-tricarboxylate = pyruvate + succinate [RHEA:16809]

Pathway: propanoate degradation (organic acid metabolism) in Pseudoalteromonas porphyrae.
